One subsystem of EMBL GEMs Nocardia pneumoniae NBRC 100136, a genome-scale metabolic model of Nocardia pneumoniae NBRC 100136: 19 reactions and 11 genes.
The model file names no subsystems; reactions are grouped by the subsystem or pathway that their identifiers have in BiGG, VMH, KEGG or MetaCyc, so a group may be only a fragment of its pathway.

1. Palmitoyl CoA desaturase  n C160CoA   n C161CoA, EC 1.14.19.1
   H+ + NADPH + O2 + Palmitoyl-CoA (n-C16:0CoA) → 2 H2O + Hexadecenoyl-CoA (n-C16:1CoA) + NADP+  (cytosol)
   Genes: WP_040781835.1

2. Stearoyl CoA desaturase  n C180CoA   n C181CoA, EC 1.14.19.1
   H+ + NADPH + O2 + Stearoyl-CoA (n-C18:0CoA) → 2 H2O + NADP+ + Octadecenoyl-CoA (n-C18:1CoA)  (cytosol)
   Genes: WP_040773765.1

3. PLCD
   H2O + Phosphatidyl 1D myo inositol → 1,2-Diacyl-sn-glycerol (dihexadecanoyl, n-C16:0) + H+ + 1D-myo-Inositol 1-phosphate  (cytosol)

4. PLIPA1E160, EC 3.1.1.32
   H2O + Phosphatidylethanolamine (dihexadecanoyl, n-C16:0) → 2-Acyl-sn-glycero-3-phosphoethanolamine (n-C16:0) + H+ + Hexadecanoate (n-C16:0)  (cytosol)

5. Fatty acid oxidation (n-C16:0)
   ATP + 8 CoA + 7 FAD + 7 H2O + Hexadecanoate (n-C16:0) + 7 NAD+ → 8 Acetyl-CoA + AMP + 7 FADH2 + 7 H+ + 7 NADH + Diphosphate  (cytosol)
   Genes: WP_040772860.1 and WP_040772863.1 and WP_040775086.1 and WP_040784019.1

6. Fatty acid synthase  n C80   lumped reaction, EC 2.3.1.85
   Acetyl-CoA + 8 H+ + 3 Malonyl-CoA + 6 NADPH → 3 CO2 + 4 CoA + 2 H2O + 6 NADP+ + Octanoate (n-C8:0)  (cytosol)
   Genes: WP_040775281.1 and WP_040778280.1 and WP_040779873.1 and WP_083889946.1

7. Fatty acid synthase  n C100, EC 2.3.1.85
   3 H+ + Malonyl-CoA + 2 NADPH + Octanoate (n-C8:0) → CO2 + CoA + Decanoate (n-C10:0) + H2O + 2 NADP+  (cytosol)
   Genes: WP_040775281.1 and WP_040778280.1 and WP_040779873.1 and WP_083889946.1

8. Fatty acid synthase  n C120, EC 2.3.1.85
   Decanoate (n-C10:0) + 3 H+ + Malonyl-CoA + 2 NADPH → CO2 + CoA + Dodecanoate (n-C12:0) + H2O + 2 NADP+  (cytosol)
   Genes: WP_040775281.1 and WP_040778280.1 and WP_040779873.1 and WP_083889946.1

9. Fatty acid synthase  n C140, EC 2.3.1.85
   Dodecanoate (n-C12:0) + 3 H+ + Malonyl-CoA + 2 NADPH → CO2 + CoA + H2O + 2 NADP+ + Tetradecanoate (n-C14:0)  (cytosol)
   Genes: WP_040784160.1 or (WP_040775281.1 and WP_040778280.1 and WP_040779873.1 and WP_083889946.1)

10. Fatty acid oxidation (tetradecanoate)
   ATP + 7 CoA + 6 FAD + 6 H2O + 6 NAD+ + Tetradecanoate (n-C14:0) → 7 Acetyl-CoA + AMP + 6 FADH2 + 6 H+ + 6 NADH + Diphosphate  (cytosol)
   Genes: WP_040772860.1 and WP_040772863.1 and WP_040775086.1 and WP_040784019.1

11. Fatty acid synthase  n C160, EC 2.3.1.85
   3 H+ + Malonyl-CoA + 2 NADPH + Tetradecanoate (n-C14:0) → CO2 + CoA + H2O + Hexadecanoate (n-C16:0) + 2 NADP+  (cytosol)
   Genes: WP_040775281.1 and WP_040778280.1 and WP_040779873.1 and WP_083889946.1

12. Fatty acid synthase  n C180, EC 2.3.1.85
   3 H+ + Hexadecanoate (n-C16:0) + Malonyl-CoA + 2 NADPH → CO2 + CoA + H2O + 2 NADP+ + Octadecanoate (n-C18:0)  (cytosol)
   Genes: WP_040775281.1 and WP_040778280.1 and WP_040779873.1 and WP_083889946.1

13. Fatty acid oxidation (octadecanoate)
   ATP + 9 CoA + 8 FAD + 8 H2O + 8 NAD+ + Octadecanoate (n-C18:0) → 9 Acetyl-CoA + AMP + 8 FADH2 + 8 H+ + 8 NADH + Diphosphate  (cytosol)
   Genes: WP_040772860.1 and WP_040772863.1 and WP_040775086.1 and WP_040784019.1

14. FAS200
   3 H+ + Malonyl-CoA + 2 NADPH + Octadecanoate (n-C18:0) → CO2 + CoA + H2O + 2 NADP+ + Arachidic acid  (cytosol)
   Genes: WP_040775281.1 and WP_040778280.1 and WP_040779873.1 and WP_083889946.1

15. Fatty acid synthase  n C181
   4 H+ + Hexadecanoate (n-C16:0) + Malonyl-CoA + 3 NADPH + O2 → CO2 + CoA + 3 H2O + 3 NADP+ + Octadecenoate (n-C18:1)  (cytosol)
   Genes: WP_040775281.1 and WP_040778280.1 and WP_040779873.1 and WP_083889946.1

16. FAO10
   ATP + 9 CoA + 7 FAD + 8 H2O + 8 NAD+ + Octadecenoate (n-C18:1) → 9 Acetyl-CoA + AMP + 7 FADH2 + 8 H+ + 8 NADH + Diphosphate  (cytosol)
   Genes: WP_040772860.1 and WP_040772863.1 and WP_040775086.1 and WP_040784019.1

17. Fatty acid synthase  n C161
   4 H+ + Malonyl-CoA + 3 NADPH + O2 + Tetradecanoate (n-C14:0) → CO2 + CoA + 3 H2O + Hexadecenoate (n-C16:1) + 3 NADP+  (cytosol)
   Genes: WP_040775281.1 and WP_040778280.1 and WP_040779873.1 and WP_083889946.1

18. FAO11
   ATP + 8 CoA + 6 FAD + 7 H2O + Hexadecenoate (n-C16:1) + 7 NAD+ → 8 Acetyl-CoA + AMP + 6 FADH2 + 7 H+ + 7 NADH + Diphosphate  (cytosol)
   Genes: WP_040772860.1 and WP_040772863.1 and WP_040775086.1 and WP_040784019.1

19. PLIPA1E180, EC 3.1.1.32
   H2O + Phosphatidylethanolamine (dioctadecanoyl, n-C18:0) → 2-Acyl-sn-glycero-3-phosphoethanolamine (n-C18:0) + H+ + Octadecanoate (n-C18:0)  (cytosol)

Genes: WP_040781835.1, WP_040773765.1, WP_040772860.1, WP_040772863.1, WP_040775086.1, WP_040784019.1, WP_040775281.1, WP_040778280.1, WP_040779873.1, WP_083889946.1, WP_040784160.1

Subsystem: Fatty Acid Metabolism